Protein lipoylation via exogenous pathway in Cohnella cholangitidis

Class: Protein modification. Proteins placed by automatic annotation (unreviewed entries).

Sub-pathway: protein N(6)-(lipoyl)lysine from lipoate
Step 1 of 2: lipoate--protein ligase (EC 6.3.1.20). Genes: FPL14_08475 (A0A7G5BW90)
  L-lysyl-[lipoyl-carrier protein] + (R)-lipoate + ATP = N(6)-[(R)-lipoyl]-L-lysyl-[lipoyl-carrier protein] + AMP + diphosphate + H(+) [RHEA:49288]
